Glutathione metabolism - Rubrobacter tropicus
KEGG pathway rub00480
Organism: Rubrobacter tropicus (Prokaryotes > Bacteria > Actinomycetota > Rubrobacter)
Derived from the reference map by orthology, which does not show that the pathway is active here.
Class: Metabolism > Metabolism of other amino acids

Reactions
* L-Glutamate => gamma-L-Glutamyl-L-cysteine. ATP + L-Glutamate + L-Cysteine <=> ADP + Orthophosphate + gamma-L-Glutamyl-L-cysteine (R00894, EC 6.3.2.2). Catalysed by glutamate---cysteine ligase / carboxylate-amine ligase: GBA63_00190, GBA63_03550, GBA63_08540, GBA63_19855, GBA63_20640.
* 5-Oxoproline => L-Glutamate. ATP + 5-Oxoproline + 2 H2O <=> ADP + Orthophosphate + L-Glutamate (R00251, EC 3.5.2.9). Catalysed by 5-oxoprolinase (ATP-hydrolysing) subunit A: pxpA (GBA63_16275).
* Glutathione => Cys-Gly + L-Glutamate. Glutathione + H2O <=> Cys-Gly + L-Glutamate (R00494, EC 3.4.19.13). Catalysed by gamma-glutamyltranspeptidase / glutathione hydrolase: ggt (GBA63_00975), GBA63_09425, GBA63_15930.
* Cys-Gly => Glycine + L-Cysteine. Cys-Gly + H2O <=> L-Cysteine + Glycine (R00899, EC 3.4.11.1). Catalysed by leucyl aminopeptidase: GBA63_08500.
* Glutathione + L-Amino acid => (5-L-Glutamyl)-L-amino acid + Cys-Gly. Glutathione + L-Amino acid <=> Cys-Gly + (5-L-Glutamyl)-L-amino acid (R01262, EC 2.3.2.2). Catalysed by gamma-glutamyltranspeptidase / glutathione hydrolase: ggt, GBA63_09425, GBA63_15930.
* RX + Glutathione => R-S-Glutathione. RX + Glutathione <=> Halide + R-S-Glutathione (R03522, EC 2.5.1.18). Catalysed by glutathione S-transferase: GBA63_08355, GBA63_12150, GBA63_20760.
* R-S-Glutathione => R-S-Cysteinylglycine + L-Glutamate. R-S-Glutathione + H2O <=> R-S-Cysteinylglycine + L-Glutamate (R03916, EC 2.3.2.2). Catalysed by gamma-glutamyltranspeptidase / glutathione hydrolase: ggt, GBA63_09425, GBA63_15930.
* R-S-Cysteinylglycine => S-Substituted L-cysteine + Glycine. R-S-Cysteinylglycine + H2O <=> S-Substituted L-cysteine + Glycine (R04951, EC 3.4.11.1). Catalysed by leucyl aminopeptidase: GBA63_08500.
* NADP+ => NADPH. 6-Phospho-D-gluconate + NADP+ <=> D-Ribulose 5-phosphate + CO2 + NADPH + H+ (R01528, EC 1.1.1.44). Catalysed by 6-phosphogluconate dehydrogenase: gnd (GBA63_00305), gnd (GBA63_05490).
* NADP+ => NADPH. beta-D-Glucose 6-phosphate + NADP+ <=> D-Glucono-1,5-lactone 6-phosphate + NADPH + H+ (R02736, EC 1.1.1.363, 1.1.1.49). Catalysed by glucose-6-phosphate 1-dehydrogenase: GBA63_00315, GBA63_05740.
